Methane metabolism - Gleimia hominis
KEGG pathway ghm00680
Organism: Gleimia hominis (Prokaryotes > Bacteria > Actinomycetota > Gleimia)
Projected from a reference pathway through KEGG orthologs, so not all of it need apply to this organism.
Class: Metabolism > Energy metabolism

[Serine biosynthesis, glycerate-3P => serine (module M00020, partly present)]
(1) 3-Phospho-D-glycerate => 3-Phosphonooxypyruvate. 3-Phospho-D-glycerate + NAD+ <=> 3-Phosphonooxypyruvate + NADH + H+ (R01513, EC 1.1.1.95). Catalysed by D-3-phosphoglycerate dehydrogenase / 2-oxoglutarate reductase: serA (CJ187_002600).
(2) 3-Phosphonooxypyruvate => O-Phospho-L-serine. O-Phospho-L-serine + 2-Oxoglutarate <=> 3-Phosphonooxypyruvate + L-Glutamate (R04173, EC 2.6.1.52). Catalysed by phosphoserine aminotransferase: serC (CJ187_005640).
(3) O-Phospho-L-serine => L-Serine. Reaction R00582. No gene is listed for this step.

[Further reactions]
* Glycine => L-Serine. 5,10-Methylenetetrahydrofolate + Glycine + H2O <=> Tetrahydrofolate + L-Serine (R00945, EC 2.1.2.1). Catalysed by glycine hydroxymethyltransferase: glyA (CJ187_005275).
* 2-Phospho-D-glycerate <=> Phosphoenolpyruvate. 2-Phospho-D-glycerate <=> Phosphoenolpyruvate + H2O (R00658, EC 4.2.1.11). Catalysed by enolase 1/2/3: eno (CJ187_005230).
* Oxaloacetate => (S)-Malate. (S)-Malate + NAD+ <=> Oxaloacetate + NADH + H+ (R00342, EC 1.1.1.37). Catalysed by malate dehydrogenase: CJ187_005295.
* Acetate <=> Acetyl phosphate. ATP + Acetate <=> ADP + Acetyl phosphate (R00315, EC 2.7.2.1). Catalysed by acetate kinase: CJ187_000960.
* Acetyl phosphate <=> Acetyl-CoA. Acetyl-CoA + Orthophosphate <=> CoA + Acetyl phosphate (R00230, EC 2.3.1.8). Catalysed by phosphate acetyltransferase: pta (CJ187_000965).
* (2R)-3-Sulfolactate => 3-Sulfopyruvate. (2R)-3-Sulfolactate + NAD+ <=> 3-Sulfopyruvate + NADH + H+ (R07136, EC 1.1.1.37). Catalysed by malate dehydrogenase: CJ187_005295.
* Glycerone phosphate <=> D-Fructose 1,6-bisphosphate. D-Fructose 1,6-bisphosphate <=> Glycerone phosphate + D-Glyceraldehyde 3-phosphate (R01068, EC 4.1.2.13). Catalysed by fructose-bisphosphate aldolase, class II: CJ187_002535, fbaA (CJ187_009265).
* L-Serine => 5,10-Methylenetetrahydromethanopterin. L-Serine + 5,6,7,8-Tetrahydromethanopterin <=> 5,10-Methylenetetrahydromethanopterin + Glycine + H2O (R09099, EC 2.1.2.1). Catalysed by glycine hydroxymethyltransferase: glyA.
* 2-Phospho-D-glycerate <=> 3-Phospho-D-glycerate (R01518, EC 5.4.2.11). Catalysed by 2,3-bisphosphoglycerate-dependent phosphoglycerate mutase: CJ187_008970.
